MapMan bin: Cell division > DNA replication > telomere replication > telomerase ribonucleoprotein complex > associated TERT:POT-interacting component ARM
Species: Zea mays
Database: MapMan bin assignment (MapMan store resource 537)
Identifier: 13.1.5.1.3
Parent bin: Cell division > DNA replication > telomere replication > telomerase ribonucleoprotein complex

Genes assigned to this bin (1):
- LOC100191403 (uncharacterized LOC100191403)
